Vesicle trafficking > Golgi-ER retrograde trafficking > vesicle tethering > DSL1 tethering complex
Carica papaya, MapMan bin assignment (PLAZA 5.0)

Identifier: 22.2.3.2
Parent bin: Vesicle trafficking > Golgi-ER retrograde trafficking > vesicle tethering
Child terms with annotated genes: Vesicle trafficking > Golgi-ER retrograde trafficking > vesicle tethering > DSL1 tethering complex > component MAG2 (1); Vesicle trafficking > Golgi-ER retrograde trafficking > vesicle tethering > DSL1 tethering complex > component MIP1 (1); Vesicle trafficking > Golgi-ER retrograde trafficking > vesicle tethering > DSL1 tethering complex > component MIP2 (2); Vesicle trafficking > Golgi-ER retrograde trafficking > vesicle tethering > DSL1 tethering complex > component MIP3 (2)

Vesicle trafficking > Golgi-ER retrograde trafficking > vesicle tethering > DSL1 tethering complex > component MAG2 (1):
- Cpa.g.sc34.211

Vesicle trafficking > Golgi-ER retrograde trafficking > vesicle tethering > DSL1 tethering complex > component MIP1 (1):
- Cpa.g.sc132.37

Vesicle trafficking > Golgi-ER retrograde trafficking > vesicle tethering > DSL1 tethering complex > component MIP2 (2):
- Cpa.g.c29767.1
- Cpa.g.c45444

Vesicle trafficking > Golgi-ER retrograde trafficking > vesicle tethering > DSL1 tethering complex > component MIP3 (2):
- Cpa.g.sc52.161
- Cpa.g.sc52.162
